A KEGG organism pathway
Organism: Thermoanaerobacterium xylanolyticum (Prokaryotes > Bacteria > Clostridia > Thermoanaerobacterium)
The steps and any description are KEGG's general ones. This genome's genes are matched to them by orthology.

[Reaction sequence 1]
(1) 5-(2-Hydroxyethyl)-4-methylthiazole => 4-Methyl-5-(2-phosphooxyethyl)thiazole. ATP + 5-(2-Hydroxyethyl)-4-methylthiazole <=> ADP + 4-Methyl-5-(2-phosphooxyethyl)thiazole (R04448, EC 2.7.1.50). Catalysed by hydroxyethylthiazole kinase: Thexy_1004.
(2) New starting compound: 4-Amino-5-hydroxymethyl-2-methylpyrimidine => 4-Amino-2-methyl-5-(phosphooxymethyl)pyrimidine. ATP + 4-Amino-5-hydroxymethyl-2-methylpyrimidine <=> ADP + 4-Amino-2-methyl-5-(phosphooxymethyl)pyrimidine (R03471, EC 2.7.1.49). Catalysed by hydroxymethylpyrimidine/phosphomethylpyrimidine kinase: Thexy_1002.
(3) 4-Amino-2-methyl-5-(phosphooxymethyl)pyrimidine => 4-Amino-5-hydroxymethyl-2-methylpyrimidine diphosphate. ATP + 4-Amino-2-methyl-5-(phosphooxymethyl)pyrimidine <=> ADP + 4-Amino-5-hydroxymethyl-2-methylpyrimidine diphosphate (R04509, EC 2.7.4.7). Catalysed by hydroxymethylpyrimidine/phosphomethylpyrimidine kinase: Thexy_1002.
(4) 4-Amino-5-hydroxymethyl-2-methylpyrimidine diphosphate + 4-Methyl-5-(2-phosphooxyethyl)thiazole => Thiamin monophosphate. 4-Amino-5-hydroxymethyl-2-methylpyrimidine diphosphate + 4-Methyl-5-(2-phosphooxyethyl)thiazole <=> Diphosphate + Thiamin monophosphate (R03223, EC 2.5.1.3). Catalysed by thiamine-phosphate pyrophosphorylase: Thexy_1005.

[Reaction sequence 2 (genes listed for only part of it)]
(1) Sulfur-carrier protein => Adenylyl-[sulfur-carrier protein]. Reaction R07459. No gene is listed for this step.
(2) Adenylyl-[sulfur-carrier protein] => Thiocarboxy-[sulfur-carrier protein]. [Enzyme]-S-sulfanylcysteine + Adenylyl-[sulfur-carrier protein] + Reduced acceptor <=> AMP + Thiocarboxy-[sulfur-carrier protein] + [Enzyme]-cysteine + Acceptor (R07461, EC 2.8.1.4). Catalysed by tRNA uracil 4-sulfurtransferase: Thexy_1050.
(3) New starting compound: L-Tyrosine => Iminoglycine. L-Tyrosine + S-Adenosyl-L-methionine + Reduced acceptor <=> Iminoglycine + 4-Cresol + 5'-Deoxyadenosine + L-Methionine + Acceptor (R10246, EC 4.1.99.19). Catalysed by 2-iminoacetate synthase: Thexy_0899.
(4) 1-Deoxy-D-xylulose 5-phosphate + Iminoglycine + Thiocarboxy-[sulfur-carrier protein] => 2-[(2R,5Z)-2-Carboxy-4-methylthiazol-5(2H)-ylidene]ethyl phosphate. Reaction R10247. No gene is listed for this step.
(5) 2-[(2R,5Z)-2-Carboxy-4-methylthiazol-5(2H)-ylidene]ethyl phosphate => 2-(2-Carboxy-4-methylthiazol-5-yl)ethyl phosphate. Reaction R09977. No gene is listed for this step.
(6) New starting compound: Aminoimidazole ribotide => 4-Amino-2-methyl-5-(phosphooxymethyl)pyrimidine. Aminoimidazole ribotide + S-Adenosyl-L-methionine <=> 4-Amino-2-methyl-5-(phosphooxymethyl)pyrimidine + 5'-Deoxyadenosine + L-Methionine + Formate + CO (R03472, EC 4.1.99.17). Catalysed by phosphomethylpyrimidine synthase: Thexy_1750.
(7) 4-Amino-2-methyl-5-(phosphooxymethyl)pyrimidine => 4-Amino-5-hydroxymethyl-2-methylpyrimidine diphosphate. Reaction R04509 (Thexy_1002), as in step 3 of reaction sequence 1.
(8) 4-Amino-5-hydroxymethyl-2-methylpyrimidine diphosphate + 2-(2-Carboxy-4-methylthiazol-5-yl)ethyl phosphate => Thiamin monophosphate. 4-Amino-5-hydroxymethyl-2-methylpyrimidine diphosphate + 2-(2-Carboxy-4-methylthiazol-5-yl)ethyl phosphate <=> Thiamin monophosphate + Diphosphate + CO2 (R10712, EC 2.5.1.3). Catalysed by thiamine-phosphate pyrophosphorylase: Thexy_1005.
(9) Thiamin monophosphate => Thiamin diphosphate. Reaction R00617. No gene is listed for this step.

[Further reactions]
  Thiamin monophosphate => Thiamine. Thiamin monophosphate + H2O <=> Thiamine + Orthophosphate (R02135, EC 3.1.3.100). Catalysed by ribosome biogenesis GTPase / thiamine phosphate phosphatase: Thexy_1385.
  Thiamine => Thiamin diphosphate. ATP + Thiamine <=> AMP + Thiamin diphosphate (R00619, EC 2.7.6.2). Catalysed by thiamine pyrophosphokinase: Thexy_1383.
  Thiamin diphosphate => Thiamin monophosphate. Thiamin diphosphate + H2O <=> Thiamin monophosphate + Orthophosphate (R00615, EC 3.6.1.-). Catalysed by ribosome biogenesis GTPase / thiamine phosphate phosphatase: Thexy_1385.
  Thiamin diphosphate => Thiamin triphosphate. Thiamin diphosphate + ADP <=> Thiamin triphosphate + AMP (R11319, EC 2.7.4.3). Catalysed by adenylate kinase: Thexy_0355.
  D-Glyceraldehyde 3-phosphate + Pyruvate => 1-Deoxy-D-xylulose 5-phosphate. Pyruvate + D-Glyceraldehyde 3-phosphate <=> 1-Deoxy-D-xylulose 5-phosphate + CO2 (R05636, EC 2.2.1.7). Catalysed by 1-deoxy-D-xylulose-5-phosphate synthase: Thexy_1190.
  [Enzyme]-cysteine + L-Cysteine => [Enzyme]-S-sulfanylcysteine. [Enzyme]-cysteine + L-Cysteine <=> [Enzyme]-S-sulfanylcysteine + L-Alanine (R07460, EC 2.8.1.7). Catalysed by cysteine desulfurase: Thexy_1049, Thexy_1450.

This pathway is Thiamine metabolism - Thermoanaerobacterium xylanolyticum.
KEGG pathway txy00730
Class: Metabolism > Metabolism of cofactors and vitamins

[Modules complete in this genome]
  Thiamine salvage pathway, HMP/HET => TMP (M00899)
